Exopolysaccharide biosynthesis - Spinacia oleracea (spinach)
KEGG pathway soe00543
Organism: Spinacia oleracea (spinach) (Eukaryotes > Plants > Eudicots > Goosefoot family)
Genes are placed on KEGG's reference pathway by orthology. The organism may not use every step.
Class: Metabolism > Glycan biosynthesis and metabolism

Extracellular polysaccharides or exopolysaccharides (EPS) are diverse macromolecules synthesized by microorganisms and secreted into the surrounding environment. Major parts of biofilms for bacterial communities are formed by exopolysaccharides, such as colonic acid, alginate, Psl polysaccharide, poly-N-acetyl-glucosamine and vibrio polysaccharide. Other examples of EPSs include amylovoran and stewartan in plant-pathogenic bacteria, as well as industrially used xanthan.

Genes
- 110780023: serine acetyltransferase 1, chloroplastic-like [K00640; EC 2.3.1.30]
- 110782689: serine acetyltransferase 5 isoform X1 [K00640; EC 2.3.1.30]
